1,6-anhydro-N-acetylmuramate degradation in Planotetraspora phitsanulokensis

Class: Amino-sugar metabolism. Proteins placed by automatic annotation (unreviewed entries).

Member: anhydro-N-acetylmuramic acid kinase (EC 2.7.1.170). Genes: anmK (Pph01_09600, A0A8J3U137)
  1,6-anhydro-N-acetyl-beta-muramate + ATP + H2O = N-acetyl-D-muramate 6-phosphate + ADP + H(+) [RHEA:24952]
